# Fructose and mannose metabolism - Acidovorax radicis
KEGG pathway arad00051
Organism: Acidovorax radicis (Prokaryotes > Bacteria > Betaproteobacteria > Acidovorax)
Derived from the reference map by orthology, which does not show that the pathway is active here.
Class: Metabolism > Carbohydrate metabolism

GDP-Man biosynthesis, Fru-6P => GDP-Man (module M01000, complete in this genome):
1) D-Fructose 6-phosphate <=> D-Mannose 6-phosphate. D-Mannose 6-phosphate <=> D-Fructose 6-phosphate (R00772, EC 5.3.1.8). Catalysed by mannose-1-phosphate guanylyltransferase / mannose-6-phosphate isomerase: KI609_18970.
2) D-Mannose 6-phosphate <=> D-Mannose 1-phosphate (R01818, EC 5.4.2.8). Catalysed by phosphomannomutase: KI609_12375.
3) D-Mannose 1-phosphate => GDP-mannose. GTP + D-Mannose 1-phosphate <=> Diphosphate + GDP-mannose (R00885, EC 2.7.7.13). Catalysed by mannose-1-phosphate guanylyltransferase / mannose-6-phosphate isomerase: KI609_18970.

Further reactions:
- D-Fructose => D-Fructose 6-phosphate. ATP + D-Fructose <=> ADP + D-Fructose 6-phosphate (R00760, EC 2.7.1.4). Catalysed by fructokinase: KI609_08635, KI609_19620.
- D-Fructose 6-phosphate => D-Fructose 1,6-bisphosphate. ATP + D-Fructose 6-phosphate <=> ADP + D-Fructose 1,6-bisphosphate (R00756, EC 2.7.1.11). Catalysed by 6-phosphofructokinase 2: KI609_20655.
- D-Fructose 1,6-bisphosphate => D-Fructose 6-phosphate. D-Fructose 1,6-bisphosphate + H2O <=> D-Fructose 6-phosphate + Orthophosphate (R00762, EC 3.1.3.11). Catalysed by fructose-1,6-bisphosphatase I: KI609_10235.
- D-Fructose 1,6-bisphosphate <=> D-Glyceraldehyde 3-phosphate. D-Fructose 1,6-bisphosphate <=> Glycerone phosphate + D-Glyceraldehyde 3-phosphate (R01068, EC 4.1.2.13). Catalysed by fructose-bisphosphate aldolase, class II: fba (KI609_21335).
- D-Glyceraldehyde 3-phosphate <=> Glycerone phosphate (R01015, EC 5.3.1.1). Catalysed by triosephosphate isomerase (TIM): tpiA (KI609_07630).
- D-Fructose 1-phosphate <=> Glycerone phosphate + D-Glyceraldehyde (R02568, EC 4.1.2.13). Catalysed by fructose-bisphosphate aldolase, class II: fba.
- D-Mannose => D-Mannose 6-phosphate. Protein N(pi)-phospho-L-histidine + D-Mannose <=> Protein histidine + D-Mannose 6-phosphate (R02630, EC 2.7.1.191). Catalysed by mannose PTS system EIIA component: KI609_01830.
- 2,4-Diketo-3-deoxy-L-fuconate => (S)-Lactate. 2,4-Diketo-3-deoxy-L-fuconate + H2O <=> (S)-Lactate + Pyruvate (R10691, EC 3.7.1.26). Catalysed by 2,4-didehydro-3-deoxy-L-rhamnonate hydrolase: KI609_17240.
- alpha-D-Glucose <=> D-Fructose (R00878, EC 5.3.1.5). Catalysed by xylose isomerase: xylA (KI609_13505).
- 2-Dehydro-3-deoxy-L-fuconate => 2,4-Diketo-3-deoxy-L-fuconate. 2-Dehydro-3-deoxy-L-fuconate + NAD+ <=> 2,4-Diketo-3-deoxy-L-fuconate + NADH + H+ (R10690, EC 1.1.1.434). Catalysed by 2-dehydro-3-deoxy-L-fuconate 4-dehydrogenase: KI609_17235.
- alpha-L-Fucopyranose <=> beta-L-Fucopyranose (R10764, EC 5.1.3.29). Catalysed by L-fucose mutarotase: KI609_19600.
- Mannitol <=> D-Fructose. Mannitol + NAD+ <=> D-Fructose + NADH + H+ (R00868, EC 1.1.1.11). Catalysed by D-arabinitol 4-dehydrogenase: KI609_08625.

Other genes on the map:
- KI609_04170: AGE family epimerase/isomerase [K29027; EC 5.3.1.7]

Modules complete in this genome:
- GDP-Man biosynthesis, Fru-6P => GDP-Man (M01000)
